# Pyruvate metabolism - Sulfidibacter corallicola
KEGG pathway scor00620
Organism: Sulfidibacter corallicola (Prokaryotes > Bacteria > Acidobacteriota > Sulfidibacter)
Projected from a reference pathway through KEGG orthologs, so not all of it need apply to this organism.
Class: Metabolism > Carbohydrate metabolism

[Pyruvate oxidation, pyruvate => acetyl-CoA (module M00307, complete in this genome)]
(1) Pyruvate + Thiamin diphosphate => 2-(alpha-Hydroxyethyl)thiamine diphosphate. Pyruvate + Thiamin diphosphate <=> 2-(alpha-Hydroxyethyl)thiamine diphosphate + CO2 (R00014, EC 1.2.4.1). Catalysed by pyruvate dehydrogenase E1 component subunit alpha: pdhA (J3U87_14430); pyruvate dehydrogenase E1 component subunit beta: J3U87_14435; pyruvate dehydrogenase E1 component: aceE (J3U87_33490).
(2) 2-(alpha-Hydroxyethyl)thiamine diphosphate + Enzyme N6-(lipoyl)lysine <=> [Dihydrolipoyllysine-residue acetyltransferase] S-acetyldihydrolipoyllysine + Thiamin diphosphate (R03270, EC 1.2.4.1). Catalysed by pyruvate dehydrogenase E1 component subunit alpha: pdhA; pyruvate dehydrogenase E1 component subunit beta: J3U87_14435; pyruvate dehydrogenase E1 component: aceE.
(3) [Dihydrolipoyllysine-residue acetyltransferase] S-acetyldihydrolipoyllysine <=> Acetyl-CoA + Enzyme N6-(dihydrolipoyl)lysine. Acetyl-CoA + Enzyme N6-(dihydrolipoyl)lysine <=> CoA + [Dihydrolipoyllysine-residue acetyltransferase] S-acetyldihydrolipoyllysine (R02569, EC 2.3.1.12). Catalysed by pyruvate dehydrogenase E2 component (dihydrolipoyllysine-residue acetyltransferase): aceF (J3U87_33485), J3U87_12165, J3U87_14440.
  Alternative to steps 1-3: Pyruvate => Acetyl-CoA. Pyruvate + CoA + NAD+ <=> Acetyl-CoA + CO2 + NADH + H+ (R00209, EC 1.2.1.104). Catalysed by pyruvate dehydrogenase E1 component subunit alpha: pdhA; pyruvate dehydrogenase E1 component subunit beta: J3U87_14435; pyruvate dehydrogenase E1 component: aceE; dihydrolipoyl dehydrogenase: lpdA (J3U87_33480), lpdA (J3U87_01630), lpdA (J3U87_04315), J3U87_09565; pyruvate dehydrogenase E2 component (dihydrolipoyllysine-residue acetyltransferase): aceF, J3U87_12165, J3U87_14440. Alternatively: 2 Reduced ferredoxin + Acetyl-CoA + CO2 + 2 H+ <=> 2 Oxidized ferredoxin + Pyruvate + CoA (R01196, EC 1.2.7.11). Catalysed by 2-oxoglutarate/2-oxoacid ferredoxin oxidoreductase subunit alpha: J3U87_11545; 2-oxoglutarate/2-oxoacid ferredoxin oxidoreductase subunit beta: J3U87_11550.
(4) Enzyme N6-(dihydrolipoyl)lysine <=> Enzyme N6-(lipoyl)lysine. Enzyme N6-(dihydrolipoyl)lysine + NAD+ <=> Enzyme N6-(lipoyl)lysine + NADH + H+ (R07618, EC 1.8.1.4). Catalysed by dihydrolipoyl dehydrogenase: lpdA, J3U87_09565.

[CAM (Crassulacean acid metabolism), dark (module M00168, complete in this genome)]
(1) Phosphoenolpyruvate + CO2 => Oxaloacetate. Orthophosphate + Oxaloacetate <=> H2O + Phosphoenolpyruvate + CO2 (R00345, EC 4.1.1.31). Catalysed by phosphoenolpyruvate carboxylase: J3U87_10555.
(2) Oxaloacetate <=> (S)-Malate. (S)-Malate + NAD+ <=> Oxaloacetate + NADH + H+ (R00342, EC 1.1.1.37). Catalysed by malate dehydrogenase: J3U87_32190.

[Further reactions]
  Pyruvate <=> Phosphoenolpyruvate. ATP + Pyruvate + Orthophosphate <=> AMP + Phosphoenolpyruvate + Diphosphate (R00206, EC 2.7.9.1). Catalysed by pyruvate, orthophosphate dikinase: J3U87_18765.
  Acetyl-CoA <=> Acetyl phosphate. Acetyl-CoA + Orthophosphate <=> CoA + Acetyl phosphate (R00230, EC 2.3.1.8). Catalysed by phosphate acetyltransferase: pta (J3U87_09180).
  Pyruvate <=> Phosphoenolpyruvate. ATP + Pyruvate + H2O <=> AMP + Phosphoenolpyruvate + Orthophosphate (R00199, EC 2.7.9.2). Catalysed by pyruvate, water dikinase: ppsA (J3U87_14420).
  Phosphoenolpyruvate => Pyruvate. ATP + Pyruvate <=> ADP + Phosphoenolpyruvate (R00200, EC 2.7.1.40). Catalysed by pyruvate kinase: pyk (J3U87_34875).
  Acetyl phosphate => Acetate. Acetyl phosphate + H2O <=> Acetate + Orthophosphate (R00317, EC 3.6.1.7). Catalysed by acylphosphatase: J3U87_13205.
  Acetate <=> Acetyl adenylate. ATP + Acetate <=> Diphosphate + Acetyl adenylate (R00316, EC 6.2.1.1). Catalysed by acetyl-CoA synthetase: acs (J3U87_34010), J3U87_07845, acsA (J3U87_14425), acs (J3U87_15615).
  Acetyl adenylate <=> Acetyl-CoA. Acetyl adenylate + CoA <=> AMP + Acetyl-CoA (R00236, EC 6.2.1.1). Catalysed by acetyl-CoA synthetase: acs, J3U87_07845, acsA.
  Acetyl-CoA => Acetoacetyl-CoA. 2 Acetyl-CoA <=> CoA + Acetoacetyl-CoA (R00238, EC 2.3.1.9). Catalysed by acetyl-CoA C-acetyltransferase: J3U87_32465, J3U87_24205, J3U87_00305.
  Acetyl-CoA => (R)-2-Hydroxybutane-1,2,4-tricarboxylate. Acetyl-CoA + H2O + 2-Oxoglutarate <=> (R)-2-Hydroxybutane-1,2,4-tricarboxylate + CoA (R00271, EC 2.3.3.14). Catalysed by homocitrate synthase: lysS (J3U87_19125).
  Acetyl-CoA => (S)-Malate. (S)-Malate + CoA <=> Acetyl-CoA + H2O + Glyoxylate (R00472, EC 2.3.3.9). Catalysed by malate synthase: aceB (J3U87_01350).
  (S)-Malate <=> Pyruvate. (S)-Malate + NAD+ <=> Pyruvate + CO2 + NADH + H+ (R00214, EC 1.1.1.38). Catalysed by malate dehydrogenase (oxaloacetate-decarboxylating): J3U87_12355.
  Pyruvate => Oxaloacetate. ATP + Pyruvate + HCO3- <=> ADP + Orthophosphate + Oxaloacetate (R00344, EC 6.4.1.1). Catalysed by pyruvate carboxylase: J3U87_29925.
  Acetyl-CoA => Malonyl-CoA. ATP + Acetyl-CoA + HCO3- <=> ADP + Orthophosphate + Malonyl-CoA (R00742, EC 6.4.1.2). Catalysed by acetyl-CoA carboxylase, biotin carboxylase subunit: accC (J3U87_17930), accC (J3U87_11160); acetyl-CoA carboxylase carboxyl transferase subunit alpha: J3U87_09505; acetyl-CoA carboxylase carboxyl transferase subunit beta: J3U87_14770; acetyl-CoA carboxylase biotin carboxyl carrier protein: accB (J3U87_11165).
  Acetyl-CoA => alpha-Isopropylmalate. alpha-Isopropylmalate + CoA <=> Acetyl-CoA + 3-Methyl-2-oxobutanoic acid + H2O (R01213, EC 2.3.3.13). Catalysed by 2-isopropylmalate synthase: J3U87_06720.
  (R)-Lactate <=> Pyruvate. (R)-Lactate + NAD+ <=> Pyruvate + NADH + H+ (R00704, EC 1.1.1.28). Catalysed by D-lactate dehydrogenase: J3U87_14250.
  Oxaloacetate <=> Phosphoenolpyruvate. ATP + Oxaloacetate <=> ADP + Phosphoenolpyruvate + CO2 (R00341, EC 4.1.1.49). Catalysed by phosphoenolpyruvate carboxykinase (ATP): pckA (J3U87_24565).
  Phosphoenolpyruvate => Pyruvate. Nucleoside triphosphate + Pyruvate <=> NDP + Phosphoenolpyruvate (R02320, EC 2.7.1.40). Catalysed by pyruvate kinase: pyk.
  (S)-Malate <=> Fumarate. (S)-Malate <=> Fumarate + H2O (R01082, EC 4.2.1.2). Catalysed by fumarate hydratase, class II: J3U87_08660.
  Acetaldehyde <=> Acetate. Acetaldehyde + NADP+ + H2O <=> Acetate + NADPH + H+ (R00711, EC 1.2.1.-). Catalysed by aldehyde dehydrogenase: J3U87_27415.
  Ethanol <=> Acetaldehyde. Ethanol + NAD+ <=> Acetaldehyde + NADH + H+ (R00754, EC 1.1.1.1). Catalysed by S-(hydroxymethyl)glutathione dehydrogenase / alcohol dehydrogenase: J3U87_09995.
  (R)-S-Lactoylglutathione => (R)-Lactate. (R)-S-Lactoylglutathione + H2O <=> Glutathione + (R)-Lactate (R01736, EC 3.1.2.6). Catalysed by hydroxyacylglutathione hydrolase: J3U87_06970, gloB (J3U87_13850).
  (R)-S-Lactoylglutathione <=> Methylglyoxal. (R)-S-Lactoylglutathione <=> Glutathione + Methylglyoxal (R02530, EC 4.4.1.5). Catalysed by lactoylglutathione lyase: J3U87_24890, gloA (J3U87_09400).

[Compounds on the reference map, across all species]
Pyruvate; Acetyl-CoA; Acetate; Oxaloacetate; Succinate; Formate; Thiamin diphosphate; Phosphoenolpyruvate; Malonyl-CoA; Acetaldehyde; Fumarate; (S)-Malate; (S)-Lactate; Acetyl phosphate; (R)-Lactate; Acetoacetyl-CoA; (S)-Lactaldehyde; Ethanol; Methylglyoxal; (R)-Lactaldehyde; (R)-2-Hydroxybutane-1,2,4-tricarboxylate; (R)-2-Ethylmalate; alpha-Isopropylmalate; Acetylenedicarboxylate; (R)-S-Lactoylglutathione; 2-Hydroxyethylenedicarboxylate; 2-(alpha-Hydroxyethyl)thiamine diphosphate; Acetyl adenylate; 2-Propylmalate; Enzyme N6-(lipoyl)lysine; Enzyme N6-(dihydrolipoyl)lysine; [Dihydrolipoyllysine-residue acetyltransferase] S-acetyldihydrolipoyllysine

[Modules complete in this genome]
  CAM (Crassulacean acid metabolism), dark (M00168)
  Pyruvate oxidation, pyruvate => acetyl-CoA (M00307)

[Related pathways]
  Glycolysis / Gluconeogenesis; Citrate cycle (TCA cycle); Fatty acid biosynthesis; Alanine, aspartate and glutamate metabolism; Glycine, serine and threonine metabolism; Valine, leucine and isoleucine biosynthesis; Lysine biosynthesis; Glyoxylate and dicarboxylate metabolism; Propanoate metabolism; Butanoate metabolism; Nicotinate and nicotinamide metabolism; Biosynthesis of enediyne antibiotics
